A KEGG organism pathway
Organism: Bordetella bronchiseptica S798 (Prokaryotes > Bacteria > Betaproteobacteria > Bordetella)
Derived from the reference map by orthology, which does not show that the pathway is active here.

## Reaction sequence 1
Step 1: Acetyl-CoA + Oxaloacetate <=> Citrate. Citrate + CoA <=> Acetyl-CoA + H2O + Oxaloacetate (R00351, EC 2.3.3.1). Catalysed by citrate synthase: gltA (BBS798_3456), BBS798_2652.
Step 2: Citrate <=> Isocitrate. Citrate <=> cis-Aconitate + H2O (R01325, EC 4.2.1.3). Catalysed by aconitate hydratase: acnA (BBS798_1304), acnA (BBS798_1745); aconitate hydratase 2 / 2-methylisocitrate dehydratase: acnB (BBS798_1751). Then: Isocitrate <=> cis-Aconitate + H2O (R01900, EC 4.2.1.3). Catalysed by aconitate hydratase: acnA; aconitate hydratase 2 / 2-methylisocitrate dehydratase: acnB. Alternatively: Citrate <=> Isocitrate (R01324, EC 4.2.1.3). Catalysed by aconitate hydratase: acnA; aconitate hydratase 2 / 2-methylisocitrate dehydratase: acnB.
Step 3: Isocitrate => 2-Oxoglutarate. Isocitrate + NADP+ <=> Oxalosuccinate + NADPH + H+ (R01899, EC 1.1.1.42). Catalysed by isocitrate dehydrogenase: icd (BBS798_3704). Then: Oxalosuccinate <=> 2-Oxoglutarate + CO2 (R00268, EC 1.1.1.42). Catalysed by isocitrate dehydrogenase: icd. Alternatively: Isocitrate + NADP+ <=> 2-Oxoglutarate + CO2 + NADPH + H+ (R00267, EC 1.1.1.42). Catalysed by isocitrate dehydrogenase: icd.
Step 4: 2-Oxoglutarate + Enzyme N6-(lipoyl)lysine => [Dihydrolipoyllysine-residue succinyltransferase] S-succinyldihydrolipoyllysine. 2-Oxoglutarate + Thiamin diphosphate <=> 3-Carboxy-1-hydroxypropyl-ThPP + CO2 (R00621, EC 1.2.4.2). Catalysed by 2-oxoglutarate dehydrogenase E1 component: sucA (BBS798_3448). Then: 3-Carboxy-1-hydroxypropyl-ThPP + Enzyme N6-(lipoyl)lysine <=> [Dihydrolipoyllysine-residue succinyltransferase] S-succinyldihydrolipoyllysine + Thiamin diphosphate (R03316, EC 1.2.4.2). Catalysed by 2-oxoglutarate dehydrogenase E1 component: sucA. Alternatively: 2-Oxoglutarate + Enzyme N6-(lipoyl)lysine <=> [Dihydrolipoyllysine-residue succinyltransferase] S-succinyldihydrolipoyllysine + CO2 (R01700, EC 1.2.4.2). Catalysed by 2-oxoglutarate dehydrogenase E1 component: sucA.
Step 5: [Dihydrolipoyllysine-residue succinyltransferase] S-succinyldihydrolipoyllysine <=> Succinyl-CoA + Enzyme N6-(dihydrolipoyl)lysine. Succinyl-CoA + Enzyme N6-(dihydrolipoyl)lysine <=> CoA + [Dihydrolipoyllysine-residue succinyltransferase] S-succinyldihydrolipoyllysine (R02570, EC 2.3.1.61). Catalysed by 2-oxoglutarate dehydrogenase E2 component (dihydrolipoamide succinyltransferase): odhB (BBS798_3447).
Step 6: Enzyme N6-(dihydrolipoyl)lysine <=> Enzyme N6-(lipoyl)lysine. Enzyme N6-(dihydrolipoyl)lysine + NAD+ <=> Enzyme N6-(lipoyl)lysine + NADH + H+ (R07618, EC 1.8.1.4). Catalysed by dihydrolipoyl dehydrogenase: lpdA (BBS798_4471), lpdA (BBS798_2369), BBS798_2840, odhL (BBS798_3446).
Step 7: Succinyl-CoA <=> Succinate. ATP + Succinate + CoA <=> ADP + Orthophosphate + Succinyl-CoA (R00405, EC 6.2.1.5). Catalysed by succinyl-CoA synthetase alpha subunit: sucD (BBS798_1981); succinyl-CoA synthetase beta subunit: sucC (BBS798_1980). Alternatively: Succinyl-CoA + Acetate <=> Acetyl-CoA + Succinate (R10343, EC 2.8.3.18). Catalysed by succinyl-CoA:acetate CoA-transferase: BBS798_1762.
Step 8: Succinate <=> Fumarate. Quinone + Succinate <=> Hydroquinone + Fumarate (R02164, EC 1.3.5.1). Catalysed by succinate dehydrogenase flavoprotein subunit: sdhA (BBS798_3459); succinate dehydrogenase iron-sulfur subunit: sdhB (BBS798_3458); succinate dehydrogenase cytochrome b subunit: sdhC (BBS798_3461); succinate dehydrogenase membrane anchor subunit: sdhD (BBS798_3460).
Step 9: Fumarate <=> (S)-Malate. (S)-Malate <=> Fumarate + H2O (R01082, EC 4.2.1.2). Catalysed by fumarate hydratase, class I: BBS798_3874; fumarate hydratase subunit alpha: BBS798_0351; fumarate hydratase subunit beta: BBS798_0350; fumarate hydratase, class II: fumC (BBS798_3847).
Step 10: (S)-Malate <=> Oxaloacetate. (S)-Malate + NAD+ <=> Oxaloacetate + NADH + H+ (R00342, EC 1.1.1.37). Catalysed by malate dehydrogenase: mdH (BBS798_3463).

## Reaction sequence 2
Step 1: Pyruvate + Thiamin diphosphate => 2-(alpha-Hydroxyethyl)thiamine diphosphate. Pyruvate + Thiamin diphosphate <=> 2-(alpha-Hydroxyethyl)thiamine diphosphate + CO2 (R00014, EC 1.2.4.1). Catalysed by pyruvate dehydrogenase E1 component: aceE (BBS798_2367), aceE (BBS798_3451).
Step 2: 2-(alpha-Hydroxyethyl)thiamine diphosphate + Enzyme N6-(lipoyl)lysine <=> [Dihydrolipoyllysine-residue acetyltransferase] S-acetyldihydrolipoyllysine + Thiamin diphosphate (R03270, EC 1.2.4.1). Catalysed by pyruvate dehydrogenase E1 component: aceE.
Step 3: [Dihydrolipoyllysine-residue acetyltransferase] S-acetyldihydrolipoyllysine <=> Acetyl-CoA + Enzyme N6-(dihydrolipoyl)lysine. Acetyl-CoA + Enzyme N6-(dihydrolipoyl)lysine <=> CoA + [Dihydrolipoyllysine-residue acetyltransferase] S-acetyldihydrolipoyllysine (R02569, EC 2.3.1.12). Catalysed by pyruvate dehydrogenase E2 component (dihydrolipoyllysine-residue acetyltransferase): BBS798_4479, aceF (BBS798_2368).
- Alternative to steps 1-3: Pyruvate => Acetyl-CoA. Pyruvate + CoA + NAD+ <=> Acetyl-CoA + CO2 + NADH + H+ (R00209, EC 1.2.1.104). Catalysed by pyruvate dehydrogenase E1 component: aceE; dihydrolipoyl dehydrogenase: lpdA, BBS798_2840, odhL; pyruvate dehydrogenase E2 component (dihydrolipoyllysine-residue acetyltransferase): BBS798_4479, aceF.
Step 4: Enzyme N6-(dihydrolipoyl)lysine <=> Enzyme N6-(lipoyl)lysine. Reaction R07618 (lpdA, BBS798_2840, odhL), as in step 6 of reaction sequence 1.

## Further reactions
- Oxaloacetate => Phosphoenolpyruvate. GTP + Oxaloacetate <=> GDP + Phosphoenolpyruvate + CO2 (R00431, EC 4.1.1.32). Catalysed by phosphoenolpyruvate carboxykinase (GTP): pckG (BBS798_2273).
- Oxaloacetate => Phosphoenolpyruvate. ITP + Oxaloacetate <=> IDP + Phosphoenolpyruvate + CO2 (R00726, EC 4.1.1.32). Catalysed by phosphoenolpyruvate carboxykinase (GTP): pckG.
- Pyruvate => Oxaloacetate. ATP + Pyruvate + HCO3- <=> ADP + Orthophosphate + Oxaloacetate (R00344, EC 6.4.1.1). Catalysed by pyruvate carboxylase: BBS798_0584.

## Compounds on the reference map, across all species
Pyruvate; Acetyl-CoA; 2-Oxoglutarate; Oxaloacetate; Succinate; Thiamin diphosphate; Phosphoenolpyruvate; Succinyl-CoA; Fumarate; (S)-Malate; Citrate; Isocitrate; cis-Aconitate; 2-(alpha-Hydroxyethyl)thiamine diphosphate; Oxalosuccinate; 3-Carboxy-1-hydroxypropyl-ThPP; Enzyme N6-(lipoyl)lysine; Enzyme N6-(dihydrolipoyl)lysine; [Dihydrolipoyllysine-residue succinyltransferase] S-succinyldihydrolipoyllysine; [Dihydrolipoyllysine-residue acetyltransferase] S-acetyldihydrolipoyllysine

Name of this pathway: Citrate cycle (TCA cycle) - Bordetella bronchiseptica S798
KEGG pathway bbx00020
Class: Metabolism > Carbohydrate metabolism

The citrate cycle (TCA cycle, Krebs cycle) is an important aerobic pathway for the final steps of the oxidation of carbohydrates and fatty acids. The cycle starts with acetyl-CoA, the activated form of acetate, derived from glycolysis and pyruvate oxidation for carbohydrates and from beta oxidation of fatty acids. The two-carbon acetyl group in acetyl-CoA is transferred to the four-carbon compound of oxaloacetate to form the six-carbon compound of citrate. In a series of reactions two carbons in citrate are oxidized to CO2 and the reaction pathway supplies NADH for use in the oxidative phosphorylation and other metabolic processes. The pathway also supplies important precursor metabolites including 2-oxoglutarate. At the end of the cycle the remaining four-carbon part is transformed back to oxaloacetate. According to the genome sequence data, many organisms seem to lack genes for the full cycle, but contain genes for specific segments.

## Modules complete in this genome
- Citrate cycle, first carbon oxidation, oxaloacetate => 2-oxoglutarate (M00010)
- Citrate cycle, second carbon oxidation, 2-oxoglutarate => oxaloacetate (M00011)
- Gluconeogenesis, oxaloacetate => fructose-6P (M00003)
- Citrate cycle (TCA cycle, Krebs cycle) (M00009)
- Pyruvate oxidation, pyruvate => acetyl-CoA (M00307)
- Methylcitrate cycle (M00982)

## Related pathways
- Glycolysis / Gluconeogenesis; Ascorbate and aldarate metabolism; Fatty acid biosynthesis; Fatty acid degradation; Oxidative phosphorylation; Arginine biosynthesis; Alanine, aspartate and glutamate metabolism; Valine, leucine and isoleucine degradation; Tyrosine metabolism; D-Amino acid metabolism; Glyoxylate and dicarboxylate metabolism
